Organism: Eucalyptus grandis
Source: MapMan bin assignment (MapMan 3, Phytozome 201)

Genes assigned to this bin (2):
- EUGRSUZ_A01394
- EUGRSUZ_E03877

MapMan bin: secondary metabolism > phenylpropanoids > lignin biosynthesis > COMT
Identifier: 16.2.1.9
Parent bin: secondary metabolism > phenylpropanoids > lignin biosynthesis
